EMBL GEMs Streptomyces phaeochromogenes NRRL B 1248: Carbohydrates and related molecules
Organism: Streptomyces phaeochromogenes NRRL B 1248
16 reactions and 10 genes.
The model file names no subsystems; reactions are grouped by the subsystem or pathway that their identifiers have in BiGG, VMH, KEGG or MetaCyc, so a group may be only a fragment of its pathway.

1. Alpha amylase (AAMYL_1), EC 3.2.1.1
   Starch → Dextrin  (extracellular space)
   Genes: WP_055611173.1

2. Aldehyde dehydrogenase  propanal  NAD (ALDD3)
   H2O + NAD+ + Propanal → 2 H+ + NADH + Propionate (n-C3:0)  (cytosol)
   Genes: WP_055610757.1 or WP_055613526.1

3. Aldehyde dehydrogenase  aminoacetaldehyde  NAD (ALDD31_1)
   H2O + NAD+ + Aminoacetaldehyde → Glycine + H+ + NADH  (cytosol)
   Genes: WP_055610757.1 or WP_055613526.1

4. Aldehyde dehydrogenase  hexanal  NAD (ALDD6), EC 1.2.1.3, 1.2.1.36, 1.2.1.48
   H2O + NAD+ + Hexanal → 2 H+ + Hexanoate (n-C6:0) + NADH  (cytosol)
   Genes: WP_055610757.1 or WP_055613526.1

5. Arabinose reductase (ARABRr), EC 1.1.1.2, 1.1.1.21
   L-Arabinose + H+ + NADPH ⇌ NADP+ + L Arabinitol  (cytosol)
   Genes: OG437_RS39855

6. Beta glucosidase  cellobiose (BG_CELLB), EC 3.2.1.21, 3.2.1.74
   H2O + Cellobiose → 2 D-Glucose  (extracellular space)
   Genes: WP_055617320.1

7. Beta glucosidase  methyl alpha D glucoside (BG_MADG), EC 3.2.1.21
   H2O + Alpha Methyl D glucoside → D-Glucose + Methanol  (extracellular space)
   Genes: WP_055617320.1

8. Beta glucosidase (BG_MBDG), EC 3.2.1.21
   H2O + Beta Methylglucoside → D-Glucose + Methanol  (extracellular space)
   Genes: WP_055617320.1

9. FORAMD, EC 3.5.1.49
   H2O + Formamide → Formate + Ammonium  (cytosol)
   Genes: WP_055615650.1

10. Glucarate dehydratase (GLCRD_1), EC 4.2.1.40
   D-Glucarate → H2O + 5 Dehydro 4 deoxy D glucarate  (cytosol)
   Genes: WP_055616647.1

11. 5 dehydro 4 deoxyglucarate aldolase (GLCRAL_1), EC 4.1.2.20
   5 Dehydro 4 deoxy D glucarate → Pyruvate + 2 Hydroxy 3 oxopropanoate  (cytosol)

12. 2 hydroxy 3 oxopropionate reductase  NAD (HOXPRx), EC 1.1.1, 1.1.1.60
   (R)-Glycerate + NAD+ ⇌ H+ + NADH + 2 Hydroxy 3 oxopropanoate  (cytosol)

13. Gluconokinase (GNKr), EC 2.7.1.12
   ATP + D Gluconate → 6-Phospho-D-gluconate + ADP + H+  (cytosol)

14. Alpha N arabinofuranosidase (LAAF)
   3 H2O + Alpha L Arabinan → 3 L-Arabinose  (extracellular space)
   Genes: WP_055613584.1

15. Methyl cis aconitase (MCA)
   2-Methylcitrate ⇌ Methylisocitrate  (cytosol)

16. Salicin 6 phosphate glucohydrolase (S6PG), EC 3.2.1.86
   H2O + Salicin 6-phosphate → D-Glucose 6-phosphate + 2 Hydroxymethyl phenol  (cytosol)
   Genes: WP_055611427.1 or WP_055616050.1

Genes: WP_055611173.1, WP_055610757.1, WP_055613526.1, OG437_RS39855, WP_055617320.1, WP_055615650.1, WP_055616647.1, WP_055613584.1, WP_055611427.1, WP_055616050.1